A KEGG organism pathway
Organism: Phreatobacter aquaticus (Prokaryotes > Bacteria > Alphaproteobacteria > Phreatobacter)
Genes are placed on KEGG's reference pathway by orthology. The organism may not use every step.
Only part of this genome's gene assignments is listed here.

[Reaction sequence 1]
1) D-Glucose 1-phosphate => dTDP-glucose. dTTP + D-Glucose 1-phosphate <=> Diphosphate + dTDP-glucose (R02328, EC 2.7.7.24). Catalysed by glucose-1-phosphate thymidylyltransferase: rfbA (E8L99_21600).
2) dTDP-glucose => dTDP-4-oxo-6-deoxy-D-glucose. dTDP-glucose <=> dTDP-4-oxo-6-deoxy-D-glucose + H2O (R06513, EC 4.2.1.46). Catalysed by dTDP-glucose 4,6-dehydratase: rfbB (E8L99_21590).
3) dTDP-4-oxo-6-deoxy-D-glucose <=> dTDP-4-dehydro-beta-L-rhamnose (R06514, EC 5.1.3.13). Catalysed by dTDP-4-dehydrorhamnose 3,5-epimerase: rfbC (E8L99_21485).
4) dTDP-4-dehydro-beta-L-rhamnose => dTDP-L-rhamnose. dTDP-L-rhamnose + NADP+ <=> dTDP-4-dehydro-beta-L-rhamnose + NADPH + H+ (R02777, EC 1.1.1.133). Catalysed by dTDP-4-dehydrorhamnose reductase: rfbD (E8L99_21595).

This pathway is Polyketide sugar unit biosynthesis - Phreatobacter aquaticus.
KEGG pathway paqt00523
Class: Metabolism > Metabolism of terpenoids and polyketides

[Modules complete in this genome]
- dTDP-L-Rha biosynthesis, Glc-1P => dTDP-L-Rha (M00793)
